Oxidative phosphorylation in Mycolicibacterium aromaticivorans JS19b1 = JCM 16368

Class: Energy metabolism. Proteins placed by automatic annotation (unreviewed entries).

Member: cytochrome-c oxidase (EC 7.1.1.9). Genes: Y900_029445 (A0A064CAQ1), Y900_027365 (A0A064CE41), Y900_004155 (A0A064CHE6), Y900_005065 (A0A064CHY6)
  4 Fe(II)-[cytochrome c] + O2 + 8 H(+)(in) = 4 Fe(III)-[cytochrome c] + 2 H2O + 4 H(+)(out) [RHEA:11436]
